A KEGG organism pathway
Organism: Ornithinimicrobium avium (Prokaryotes > Bacteria > Actinomycetota > Ornithinimicrobium)
Projected from a reference pathway through KEGG orthologs, so not all of it need apply to this organism.
Only part of this genome's gene assignments is listed here.

[Reaction sequence 1 (genes listed for only part of it)]
1) D-Galactose <=> alpha-D-Galactose (R10619, EC 5.1.3.3). Catalysed by aldose 1-epimerase: DV701_04085.
2) alpha-D-Galactose => alpha-D-Galactose 1-phosphate. ATP + alpha-D-Galactose <=> ADP + alpha-D-Galactose 1-phosphate (R01092, EC 2.7.1.6). Catalysed by galactokinase: galK (DV701_03460).
3) alpha-D-Galactose 1-phosphate + UDP-glucose <=> UDP-alpha-D-galactose + D-Glucose 1-phosphate. Reaction R00955.
4) UDP-alpha-D-galactose <=> UDP-glucose. UDP-glucose <=> UDP-alpha-D-galactose (R00291, EC 5.1.3.2). Catalysed by UDP-glucose 4-epimerase: galE (DV701_13595).

[Further reactions]
* D-Tagatose 6-phosphate <=> D-Tagatose 1,6-bisphosphate. D-Tagatose 6-phosphate + ATP <=> D-Tagatose 1,6-bisphosphate + ADP (R03236, EC 2.7.1.11). Catalysed by ATP-dependent phosphofructokinase / diphosphate-dependent phosphofructokinase: DV701_10590, DV701_11830.
* alpha-D-Glucose <=> alpha-D-Glucose 6-phosphate. ATP + alpha-D-Glucose <=> ADP + alpha-D-Glucose 6-phosphate (R01786, EC 2.7.1.2). Catalysed by glucokinase: DV701_05155, DV701_08915.
* alpha-D-Galactosyl-(1->3)-1D-myo-inositol <=> D-Galactose + myo-Inositol. alpha-D-Galactosyl-(1->3)-1D-myo-inositol + H2O <=> myo-Inositol + D-Galactose (R01194, EC 3.2.1.22). Catalysed by alpha-galactosidase: DV701_15010.
* Raffinose => Sucrose. Raffinose + H2O <=> D-Galactose + Sucrose (R01103, EC 3.2.1.22). Catalysed by alpha-galactosidase: DV701_15010.
* Sucrose => D-Glucose + D-Fructose. Sucrose + H2O <=> D-Fructose + D-Glucose (R00801, EC 3.2.1.10, 3.2.1.20, 3.2.1.26). Catalysed by oligo-1,6-glucosidase: DV701_09055; alpha-glucosidase: DV701_07095; beta-fructofuranosidase: DV701_06195.
* Raffinose => Melibiose. Raffinose + H2O <=> Melibiose + D-Fructose (R02410, EC 3.2.1.26). Catalysed by beta-fructofuranosidase: DV701_06195.
* Melibiose => D-Galactose + D-Glucose. Melibiose + H2O <=> D-Galactose + D-Glucose (R01101, EC 3.2.1.22). Catalysed by alpha-galactosidase: DV701_15010.
* Stachyose => D-Galactose + Raffinose. Stachyose + H2O <=> Raffinose + D-Galactose (R03634, EC 3.2.1.22). Catalysed by alpha-galactosidase: DV701_15010.
* Stachyose => D-Gal alpha 1->6D-Gal alpha 1->6D-Glucose. Stachyose + H2O <=> D-Gal alpha 1->6D-Gal alpha 1->6D-Glucose + D-Fructose (R03635, EC 3.2.1.26). Catalysed by beta-fructofuranosidase: DV701_06195.
* D-Gal alpha 1->6D-Gal alpha 1->6D-Glucose => Melibiose + D-Galactose. D-Gal alpha 1->6D-Gal alpha 1->6D-Glucose + H2O <=> D-Galactose + Melibiose (R05549, EC 3.2.1.22). Catalysed by alpha-galactosidase: DV701_15010.
* D-Glucose 1-phosphate <=> UDP-glucose. UTP + D-Glucose 1-phosphate <=> Diphosphate + UDP-glucose (R00289, EC 2.7.7.9). Catalysed by UTP--glucose-1-phosphate uridylyltransferase: DV701_04960, DV701_15395.
* D-Glucose 1-phosphate <=> alpha-D-Glucose 6-phosphate (R00959, EC 5.4.2.2). Catalysed by phosphoglucomutase: DV701_08145.
* 3-beta-D-Galactosyl-sn-glycerol <=> Glycerol + D-Galactose. 3-beta-D-Galactosyl-sn-glycerol + H2O <=> D-Galactose + Glycerol (R01104, EC 3.2.1.22). Catalysed by alpha-galactosidase: DV701_15010.
* Epimelibiose <=> D-Mannose + D-Galactose. Epimelibiose + H2O <=> D-Mannose + D-Galactose (R01329, EC 3.2.1.22). Catalysed by alpha-galactosidase: DV701_15010.
* Melibiitol <=> D-Sorbitol + D-Galactose. Melibiitol + H2O <=> D-Sorbitol + D-Galactose (R02926, EC 3.2.1.22). Catalysed by alpha-galactosidase: DV701_15010.

Name of this pathway: Galactose metabolism - Ornithinimicrobium avium
KEGG pathway orn00052
Class: Metabolism > Carbohydrate metabolism
